# Two-component system - Ammonicoccus fulvus
KEGG pathway afuv02020
Organism: Ammonicoccus fulvus (Prokaryotes > Bacteria > Actinomycetota > Ammonicoccus)
Projected from a reference pathway through KEGG orthologs, so not all of it need apply to this organism.
Class: Environmental Information Processing > Signal transduction

## Interactions and regulation (reference wiring, genes placed by orthology)
- Key: -> activation, -| inhibition, => induced expression, =| repressed expression, --- binding, -+- dissociation, ..> indirect effect, -/- lost interaction, ... state change.
- Orthophosphate is linked to AADG42_05325 [senX3] (relation type not given)
- AADG42_05325 [senX3] -> AADG42_05330 [regX3] (phosphorylation)
- AADG42_05330 [regX3] => pstS group (pstS, AADG42_05140 [pstS], AADG42_05145 [pstS], AADG42_16400 [pstS]); AADG42_05325 [senX3]
- AADG42_10820 [desK]/AADG42_12895 [desK] -> AADG42_10825 [desR]/AADG42_12900 [desR] (phosphorylation)
- AADG42_17585 [mprB] -> AADG42_17580 [mprA] (phosphorylation)
- AADG42_17580 [mprA] => AADG42_13530 [pepD]/AADG42_14435 [pepD]
- mtrB -> mtrA (phosphorylation)
- mtrA => dnaA
- AADG42_07965 [glnD] -> AADG42_07970 [glnB]

## Genes
- AADG42_05325: ATP-binding protein [K07768; EC 2.7.13.3]
- AADG42_05330: response regulator transcription factor [K07776]
- AADG42_05140: substrate-binding domain-containing protein [K02040]
- AADG42_05145: substrate-binding domain-containing protein [K02040]
- pstS (AADG42_05165): (GenBank) phosphate ABC transporter substrate-binding protein PstS [K02040]
- AADG42_16400: phosphate ABC transporter substrate-binding protein PstS [K02040]
- AADG42_13280: COX15/CtaA family protein [K02259; EC 1.17.99.9]
- AADG42_17585: HAMP domain-containing sensor histidine kinase [K07653; EC 2.7.13.3]
- AADG42_17580: response regulator transcription factor [K07669]
- AADG42_13530: trypsin-like peptidase domain-containing protein [K08372; EC 3.4.21.-]
- AADG42_14435: trypsin-like peptidase domain-containing protein [K08372; EC 3.4.21.-]
- mtrB (AADG42_07950): (GenBank) MtrAB system histidine kinase MtrB [K07654; EC 2.7.13.3]
- mtrA (AADG42_07945): (GenBank) MtrAB system response regulator MtrA [K07670]
- dnaA (AADG42_00005): (GenBank) chromosomal replication initiator protein DnaA [K02313]
- AADG42_14405: CoA ester lyase [K01644; EC 4.1.3.34]
- AADG42_19050: CoA ester lyase [K01644; EC 4.1.3.34]
- AADG42_06500: OFA family MFS transporter [K08177]
- AADG42_03485: nitrate reductase subunit alpha [K00370; EC 1.7.5.1, 1.7.99.-]
- narH (AADG42_03490): (GenBank) nitrate reductase subunit beta [K00371; EC 1.7.5.1, 1.7.99.-]
- narI (AADG42_03500): (GenBank) respiratory nitrate reductase subunit gamma [K00374; EC 1.7.5.1, 1.7.99.-]
- narJ (AADG42_03495): (GenBank) nitrate reductase molybdenum cofactor assembly chaperone [K00373]
- AADG42_02295: histidine kinase [K07675; EC 2.7.13.3]
- AADG42_10820: sensor histidine kinase [K07778; EC 2.7.13.3]
- AADG42_12895: histidine kinase [K07778; EC 2.7.13.3]
- AADG42_10825: response regulator transcription factor [K07693]
- AADG42_12900: response regulator transcription factor [K07693]
- AADG42_04530: TadA family conjugal transfer-associated ATPase [K02283; EC 7.4.2.8]
- AADG42_17960: ATPase, T2SS/T4P/T4SS family [K02283; EC 7.4.2.8]
- AADG42_04535: type II secretion system protein [K12510]
- AADG42_17955: type II secretion system F family protein [K12510]
- AADG42_04540: type II secretion system F family protein [K12511]
- AADG42_17950: hypothetical protein [K12511]
- AADG42_07965: HD domain-containing protein [K00990; EC 2.7.7.59]
- AADG42_07970: P-II family nitrogen regulator [K04751]
- glnA (AADG42_14220): (GenBank) type I glutamate--ammonia ligase [K01915; EC 6.3.1.2]
- AADG42_14310: glutamine synthetase family protein [K01915; EC 6.3.1.2]
- AADG42_01625: thiolase domain-containing protein [K00626; EC 2.3.1.9]
- AADG42_08690: acetyl-CoA C-acyltransferase [K00626; EC 2.3.1.9]
- AADG42_13455: acetyl-CoA C-acetyltransferase [K00626; EC 2.3.1.9]
- AADG42_18930: acetyl-CoA C-acyltransferase family protein [K00626; EC 2.3.1.9]
- dctP (AADG42_09585): (GenBank) TRAP transporter substrate-binding protein DctP [K11688]
- AADG42_09580: TRAP transporter small permease [K11689]
- AADG42_09575: TRAP transporter large permease subunit [K11690]
- AADG42_04405: Crp/Fnr family transcriptional regulator [K10914]
- glsA (AADG42_10665): (GenBank) glutaminase [K01425; EC 3.5.1.2]
- AADG42_02805: cytochrome ubiquinol oxidase subunit I [K00425; EC 7.1.1.7]
- AADG42_03610: cytochrome ubiquinol oxidase subunit I [K00425; EC 7.1.1.7]
- cydB (AADG42_02800): (GenBank) cytochrome d ubiquinol oxidase subunit II [K00426; EC 7.1.1.7]
- AADG42_03955: hypothetical protein [K25307; EC 3.1.3.48]
- AADG42_17430: hypothetical protein [K25307; EC 3.1.3.48]
- AADG42_17575: low molecular weight protein-tyrosine-phosphatase [K25307; EC 3.1.3.48]
- AADG42_04670
- AADG42_16000
